67826.48 (emmamglass/ProbioticsAndWomensHealth): Streptomycin biosynthesis
Organism: Citrobacter sedlakii
5 reactions and 23 genes.
The model file names no subsystems; reactions are grouped by the subsystem or pathway that their identifiers have in BiGG, VMH, KEGG or MetaCyc, so a group may be only a fragment of its pathway.
Gene identifiers with a prefix, such as cir:C2U53_10155, appear to be sequence matches in KEGG and can belong to other species.

1. Dttp:Alpha-D-Glucose-1-Phosphate Thymidylyltransferase (rxn33715_c), EC 2.7.7.24
   Glucose-1-phosphate + TTP <=> dTDPglucose + PPi  (cytosol)
   Genes: cir:C2U53_10155

2. Dtdp-Glucose 4,6-Dehydratase (rxn33182_c), EC 4.2.1.46
   dTDPglucose => dTDP-4-oxo-6-deoxy-D-glucose + H2O  (cytosol)
   Genes: hma:rrnAC2178 or snr:SNOUR_06875 or caf:AL524_03425

3. Hexokinase (rxn34232_c), EC 2.7.1.1, 2.7.1.2
   ATP + D-Glucose <=> ADP + H+ + D-glucose-6-phosphate  (cytosol)
   Genes: myl:C3E77_01360 or rdp:RD2015_3675 or fmo:C4N19_01680 or pkt:AT984_10380 or aon:DEH84_11885 or cro:ROD_28061 or azr:CJ010_12065 or hhl:Halha_2127 or jal:BZG29_12375 or hals:D7D81_05640 or chy:CHY_0270 or caba:SBC2_11180

4. Myo-Inositol-1(Or 4)-Monophosphatase (rxn28001_c), EC 3.1.3.25
   Inositol 3-phosphate + H2O => Phosphate + L-Inositol  (cytosol)
   Genes: caf:AL524_09470

5. myo-Inositol:NAD+ 2-oxidoreductase (rxn00879_c), EC 1.1.1.18
   NAD + L-Inositol <=> 2-Inosose + NADH + H+  (cytosol)
   Genes: phy:AJ81_08215 or muh:HYN43_022425 or kol:Kole_0987 or pbd:PBOR_11980 or ocn:CUC15_16800 or enl:A3UG_16785